Path2Models BMID000000142770: Selenocompound metabolism
Organism: Francisella cf. novicida (strain Fx1)
6 reactions and 5 genes.
The model assigns no subsystems; reactions are grouped by the KEGG pathway of their KEGG reaction, so a group may be only a fragment of its pathway. Arrows are two-way because the pipeline did not curate directions.

reaction | equation | compartment | EC | gene rule | PMID
MNXR15372_i: Hydrogen selenide:NADP+ oxidoreductase | 2 H(+) + 3 H2O + 3 NADP(+) + hydrogen selenide ⇌ 5 H(+) + selenous acid + 3 NADPH | intracellular | 1.8.1.2, 1.8.1.9 | FNFX1_0572 | -
MNXR57189_i: L-selenocysteine selenide-lyase (L-alanine-forming) | H(+) + L-alanine zwitterion + an oxidized electron acceptor + hydrogen selenide ⇌ AH2 + L-selenocysteine zwitterion | intracellular | 4.4.1.16 | FNFX1_0756 | -
MNXR55908_i: ATP:selenate adenylyltransferase | 2 H(+) + selenic acid + ATP ⇌ 2 H(+) + diphosphate(3-) + adenosine 5'-phosphoselenate | intracellular | 2.7.7.4 | FNFX1_0958 or FNFX1_0962 | -
MNXR59708_i: Selenomethionine:tRNAMet ligase (AMP-forming) | diphosphate(3-) + AMP + Sem-tRNA(Met) ⇌ L-selenomethionine + ATP + tRNA(Met) | intracellular | 6.1.1.10 | FNFX1_0456 | -
MNXR61123_i: Se-methyl-L-selenocysteine methaneselenol-lyase (deaminating; pyruvate-forming) | H2O + Se-methyl-L-selenocysteine zwitterion ⇌ NH4(+) + pyruvate + methylselenol | intracellular | 4.4.1.16 | FNFX1_0756 | -
MNXR61128_i: methaneselenol:NADP+ oxidoreductase | 2 H2O + 2 NADP(+) + methylselenol ⇌ 2 H(+) + Methylselenic acid + 2 NADPH | intracellular | 1.8.1.9 | FNFX1_0572 | -